# Sulfur metabolism - Nematolebias whitei (Rio pearlfish)
KEGG pathway nwh00920
Organism: Nematolebias whitei (Rio pearlfish) (Eukaryotes > Animals > Fishes > other Teleostei)
Projected from a reference pathway through KEGG orthologs, so not all of it need apply to this organism.
Class: Metabolism > Energy metabolism

## Reactions
- Sulfate <=> Adenylyl sulfate. ATP + Sulfate <=> Diphosphate + Adenylyl sulfate (R00529, EC 2.7.7.4). Catalysed by 3'-phosphoadenosine 5'-phosphosulfate synthase: 119412949, papss1 (119422644).
- Adenylyl sulfate => 3'-Phosphoadenylyl sulfate. ATP + Adenylyl sulfate <=> ADP + 3'-Phosphoadenylyl sulfate (R00509, EC 2.7.1.25). Catalysed by 3'-phosphoadenosine 5'-phosphosulfate synthase: 119412949, papss1.
- 3'-Phosphoadenylyl sulfate => Adenylyl sulfate. 3'-Phosphoadenylyl sulfate + H2O <=> Adenylyl sulfate + Orthophosphate (R00508, EC 3.1.3.7). Catalysed by 3'(2'), 5'-bisphosphate nucleotidase: bpnt1 (119418320); Golgi-resident PAP phosphatase: bpnt2 (119414459).
- Sulfite => Sulfate. Sulfite + Oxygen + H2O <=> Sulfate + Hydrogen peroxide (R00533, EC 1.8.3.1). Catalysed by sulfite oxidase: suox (119412596).
- Hydrogen sulfide => S-Sulfanylglutathione. Hydrogen sulfide + Glutathione + Quinone <=> S-Sulfanylglutathione + Hydroquinone (R11929, EC 1.8.5.8). Catalysed by eukaryotic sulfide quinone oxidoreductase: sqor (119416356).
- S-Sulfanylglutathione => Sulfite. S-Sulfanylglutathione + Oxygen + H2O <=> Glutathione + Sulfite (R08678, EC 1.13.11.18). Catalysed by sulfur dioxygenase: ethe1 (119409891), 119409892.
- Methanethiol => Hydrogen sulfide. Methanethiol + Oxygen + H2O <=> Hydrogen sulfide + Formaldehyde + Hydrogen peroxide (R01851, EC 1.8.3.4). Catalysed by methanethiol oxidase: selenbp1 (119409775).
- Thiosulfate => Sulfite. Thiosulfate + Cyanide ion <=> Sulfite + Thiocyanate (R01931, EC 2.8.1.1). Catalysed by thiosulfate/3-mercaptopyruvate sulfurtransferase: 119421088, mpst (119421518), 119421519, 119422936.
